Clusters of the STRING functional association network
Organism: Oryza nivara

Mixed, incl. TLC domain-containing protein At5g14285-like, and Kelch repeat type 1: A0A0E0FYJ9, A0A0E0GAC9, A0A0E0GCJ4, A0A0E0GHC0, A0A0E0GHG9, A0A0E0GIL7, A0A0E0GJP6, A0A0E0GL22, A0A0E0H352, A0A0E0H632, A0A0E0H7Z9, A0A0E0H809, A0A0E0HC70, A0A0E0HE70, A0A0E0HHN3, A0A0E0HL81, A0A0E0HQG3, A0A0E0HTG6, A0A0E0I0T8, A0A0E0I6Q3, A0A0E0IZF5, A0A0E0J8J4, A0A0E0J927, A0A0E0JB48, A0A0E0JCL1
Mixed, incl. DTW domain-containing protein DTWD2/TAPT, and Kelch motif: A0A0E0FYJ9, A0A0E0GCJ4, A0A0E0GHC0, A0A0E0GIL7, A0A0E0GJP6, A0A0E0GL22, A0A0E0H809, A0A0E0HQG3, A0A0E0IZF5, A0A0E0JCL1
Mixed, incl. DTW domain-containing protein DTWD2/TAPT, and Kelch motif: A0A0E0GCJ4, A0A0E0GHC0, A0A0E0GJP6, A0A0E0H809, A0A0E0HQG3
Mixed, incl. TLC domain-containing protein At5g14285-like, and QUIRKY-like, third C2 domain: A0A0E0GAC9, A0A0E0GHG9, A0A0E0H352, A0A0E0H7Z9, A0A0E0HC70, A0A0E0HE70, A0A0E0HL81, A0A0E0HTG6, A0A0E0I0T8, A0A0E0I6Q3, A0A0E0J8J4, A0A0E0JB48
Mixed, incl. TLC domain-containing protein At5g14285-like, and Cupin domain: A0A0E0H352, A0A0E0H7Z9, A0A0E0HC70, A0A0E0HL81, A0A0E0HTG6, A0A0E0J8J4, A0A0E0JB48
Mixed, incl. Protein of unknown function (DUF565), and Negative regulation of auxin mediated signaling pathway: A0A0E0G407, A0A0E0GD88, A0A0E0HDI8, A0A0E0HMF9, A0A0E0IZA5, A0A0E0JBN2
Mixed, incl. Auxin binding protein, and Kelch repeat F-box protein SAGL1-like: A0A0E0G657, A0A0E0GHB6, A0A0E0GX64, A0A0E0HAH4, A0A0E0I643, A0A0E0IRY8, A0A0E0JB47
Mixed, incl. Protein NDR1-like, and Pentatricopeptide repeat-containing protein THA8L-like: A0A0E0FSR3, A0A0E0FUH2, A0A0E0GIP6, A0A0E0GJQ7, A0A0E0GL90, A0A0E0H4P2, A0A0E0H7Y8, A0A0E0HZI9, A0A0E0I4E8, A0A0E0I693, A0A0E0IN70, A0A0E0IT97
Mixed, incl. BTB/POZ domain-containing adapter for CUL3-mediated RhoA degradation protein 1/2/3, and IRK-interacting protein-like: A0A0E0FSR3, A0A0E0GJQ7, A0A0E0H4P2, A0A0E0H7Y8, A0A0E0HZI9, A0A0E0I693, A0A0E0IT97
SAC3/GANP/THP3, conserved domain, and Pentacotripeptide-repeat region of PRORP: A0A0E0FVG2, A0A0E0GKX3, A0A0E0HFM8, A0A0E0HJW1, A0A0E0HUL6
Mixed, incl. Photosystem I reaction centre subunit N, chloroplastic, and Ribosomal L18 of archaea, bacteria, mitoch. and chloroplast: A0A0E0FUA8, A0A0E0GCD5, A0A0E0GTB6, A0A0E0H8A6, A0A0E0IU63
Mixed, incl. Serotonin metabolic process, and DNA demethylase activity: A0A0E0FVA8, A0A0E0GW59, A0A0E0HGC3, A0A0E0HS71, A0A0E0JB14
Mixed, incl. Protein SOSEKI, and Xenobiotic catabolic process: A0A0E0FGJ4, A0A0E0FTX5, A0A0E0GB39, A0A0E0GXL4, A0A0E0HN68, A0A0E0HN70
Zinc finger, A20-type, and Unstructured region between BRX_N and BRX domain: A0A0E0FFT8, A0A0E0FSA3, A0A0E0FSA5, A0A0E0FTM1, A0A0E0FYU8, A0A0E0G7P7, A0A0E0GHQ7, A0A0E0GNB5, A0A0E0GUT2, A0A0E0GUT3, A0A0E0HC54, A0A0E0HDT0, A0A0E0HHU2, A0A0E0HX42, A0A0E0I6S2, A0A0E0J1N1
Zinc finger, A20-type, and Unstructured region between BRX_N and BRX domain: A0A0E0FFT8, A0A0E0FSA3, A0A0E0FSA5, A0A0E0FTM1, A0A0E0FYU8, A0A0E0GHQ7, A0A0E0GUT3, A0A0E0HDT0, A0A0E0HHU2, A0A0E0HX42
Unstructured region between BRX_N and BRX domain, and LAZY family: A0A0E0FFT8, A0A0E0FSA3, A0A0E0FYU8, A0A0E0GHQ7, A0A0E0HDT0
Mixed, incl. Serine incorporator/TMS membrane protein, and CGLD27-like: A0A0E0FH52, A0A0E0G6A1, A0A0E0GDY1, A0A0E0GGH5, A0A0E0GPH2, A0A0E0GPJ4, A0A0E0ILE9
Mixed, incl. Copine, C-terminal, and Organic solute transporter Ostalpha: A0A0E0FH11, A0A0E0FH12, A0A0E0FWN9, A0A0E0FYV2, A0A0E0FZ53, A0A0E0G1X3, A0A0E0G7G5, A0A0E0GAZ6, A0A0E0GHD4, A0A0E0GVW3, A0A0E0H4C1, A0A0E0HBX0, A0A0E0HDL4, A0A0E0HL95, A0A0E0HLQ3, A0A0E0HP48, A0A0E0HT23, A0A0E0HTC3, A0A0E0HUT5, A0A0E0HVS1, A0A0E0HYP6, A0A0E0I2G9, A0A0E0I722, A0A0E0IDQ3, A0A0E0IGU4, A0A0E0IGY6, A0A0E0IL15, A0A0E0IMM3, A0A0E0IVN0, A0A0E0J945, A0A0E0JB97
Mixed, incl. Copine, C-terminal, and Inorganic anion exchanger activity: A0A0E0FH11, A0A0E0FH12, A0A0E0FWN9, A0A0E0FZ53, A0A0E0G1X3, A0A0E0GHD4, A0A0E0HL95, A0A0E0HLQ3, A0A0E0HT23, A0A0E0HTC3, A0A0E0I2G9, A0A0E0I722, A0A0E0IDQ3, A0A0E0IGY6, A0A0E0IL15, A0A0E0IVN0, A0A0E0J945, A0A0E0JB97
Mixed, incl. Inorganic anion exchanger activity, and Copine, C-terminal: A0A0E0FH11, A0A0E0FH12, A0A0E0G1X3, A0A0E0HL95, A0A0E0HLQ3, A0A0E0HTC3, A0A0E0IDQ3, A0A0E0IGY6, A0A0E0IL15, A0A0E0J945, A0A0E0JB97
HCO3- transporter family, and Copine, C-terminal: A0A0E0FH11, A0A0E0FH12, A0A0E0G1X3, A0A0E0HL95, A0A0E0IDQ3
Mixed, incl. Copine, C-terminal, and Oxygen binding: A0A0E0FWN9, A0A0E0FZ53, A0A0E0GHD4, A0A0E0HT23, A0A0E0I2G9, A0A0E0I722, A0A0E0IVN0
Mixed, incl. Organic solute transporter Ostalpha, and Copine: A0A0E0FYV2, A0A0E0G7G5, A0A0E0GAZ6, A0A0E0GVW3, A0A0E0H4C1, A0A0E0HBX0, A0A0E0HDL4, A0A0E0HP48, A0A0E0HUT5, A0A0E0HVS1, A0A0E0HYP6, A0A0E0IGU4, A0A0E0IMM3
Mixed, incl. Copine, and Organic solute transporter Ostalpha: A0A0E0G7G5, A0A0E0GAZ6, A0A0E0H4C1, A0A0E0HBX0, A0A0E0HDL4, A0A0E0HP48, A0A0E0IGU4, A0A0E0IMM3
Mixed, incl. COPI-coated vesicle membrane, and Regulation of ARF protein signal transduction: A0A0E0FJS3, A0A0E0FK73, A0A0E0FR48, A0A0E0FVD0, A0A0E0FVK6, A0A0E0G2U9, A0A0E0G379, A0A0E0G5K2, A0A0E0G5T3, A0A0E0G8J0, A0A0E0GBB6, A0A0E0GJA2, A0A0E0GJP3, A0A0E0GMV6, A0A0E0GNB8, A0A0E0GRG0, A0A0E0GSH9, A0A0E0GSN5, A0A0E0GTJ3, A0A0E0GWQ0, A0A0E0GX66, A0A0E0H5V1, A0A0E0H6G7, A0A0E0HBV8, A0A0E0HCC8, A0A0E0HFB7, A0A0E0HFL3, A0A0E0HG55, A0A0E0HGM7, A0A0E0HKZ3, A0A0E0HNT6, A0A0E0HY62, A0A0E0HY69, A0A0E0I2F0, A0A0E0I4I9, A0A0E0I989, A0A0E0IAZ2, A0A0E0ID64, A0A0E0IE51, A0A0E0IE74, A0A0E0IF11, A0A0E0IFG8, A0A0E0IJB4, A0A0E0IM54, A0A0E0IMU5, A0A0E0IR31, A0A0E0IZK3, A0A0E0IZK7, A0A0E0J2P7, A0A0E0J3N2, A0A0E0J7I0, A0A0E0J7I1
Mixed, incl. COPI-coated vesicle membrane, and Transmembrane emp24 domain-containing protein: A0A0E0FJS3, A0A0E0FK73, A0A0E0FR48, A0A0E0FVD0, A0A0E0FVK6, A0A0E0G2U9, A0A0E0G5K2, A0A0E0G8J0, A0A0E0GBB6, A0A0E0GJA2, A0A0E0GMV6, A0A0E0GNB8, A0A0E0GSH9, A0A0E0GSN5, A0A0E0GTJ3, A0A0E0GWQ0, A0A0E0GX66, A0A0E0H5V1, A0A0E0H6G7, A0A0E0HBV8, A0A0E0HCC8, A0A0E0HFB7, A0A0E0HFL3, A0A0E0HG55, A0A0E0HGM7, A0A0E0HKZ3, A0A0E0HNT6, A0A0E0HY62, A0A0E0HY69, A0A0E0I4I9, A0A0E0I989, A0A0E0IAZ2, A0A0E0ID64, A0A0E0IE51, A0A0E0IE74, A0A0E0IF11, A0A0E0IFG8, A0A0E0IJB4, A0A0E0IM54, A0A0E0IMU5, A0A0E0IZK3, A0A0E0IZK7, A0A0E0J2P7, A0A0E0J3N2, A0A0E0J7I0, A0A0E0J7I1
Mostly uncharacterized, incl. Egg cell-secreted protein 1.1-1.5, and rRNA processing/ribosome biogenesis: A0A0E0FGU3, A0A0E0FH45, A0A0E0FPC8, A0A0E0FTA8, A0A0E0FV63, A0A0E0FX05, A0A0E0FY31, A0A0E0FZZ6, A0A0E0G0J6, A0A0E0G0N3, A0A0E0G5H0, A0A0E0GAZ1, A0A0E0GBT1, A0A0E0GCY5, A0A0E0GDG9, A0A0E0GFW9, A0A0E0GHC5, A0A0E0GJR4, A0A0E0GL76, A0A0E0GM24, A0A0E0GSU3, A0A0E0GVL5, A0A0E0GZS4, A0A0E0H2G9, A0A0E0H3K3, A0A0E0H3U6, A0A0E0H4G1, A0A0E0H4T3, A0A0E0H4X8, A0A0E0H821, A0A0E0H9U7, A0A0E0HDE5, A0A0E0HFZ2, A0A0E0HGK6, A0A0E0HHV8, A0A0E0HMJ7, A0A0E0HPA7, A0A0E0HQN8, A0A0E0HQT6, A0A0E0HSE4, A0A0E0HZ56, A0A0E0I0F5, A0A0E0I204, A0A0E0I4L2, A0A0E0I5K3, A0A0E0I7J1, A0A0E0I7R4, A0A0E0IAP9, A0A0E0IFW0, A0A0E0IKF5, A0A0E0IYP6, A0A0E0J0F8, A0A0E0J340, A0A0E0J778, A0A0E0J8N2, A0A0E0JA10
Mostly uncharacterized, incl. Egg cell-secreted protein 1.1-1.5, and Escherichia coli YhbY is associated with pre-50S ribosomal subunits, which implies a function in ribosome assembly. GFP fused to a single-domain CRM protein from maize localises to the nucleolus, suggesting that an analogous activity may have been ...: A0A0E0FV63, A0A0E0FX05, A0A0E0FY31, A0A0E0FZZ6, A0A0E0G0N3, A0A0E0G5H0, A0A0E0GAZ1, A0A0E0GBT1, A0A0E0GCY5, A0A0E0GDG9, A0A0E0GFW9, A0A0E0GJR4, A0A0E0GL76, A0A0E0GVL5, A0A0E0GZS4, A0A0E0H3K3, A0A0E0H3U6, A0A0E0H4G1, A0A0E0H4T3, A0A0E0H4X8, A0A0E0H821, A0A0E0H9U7, A0A0E0HDE5, A0A0E0HFZ2, A0A0E0HGK6, A0A0E0HHV8, A0A0E0HMJ7, A0A0E0HPA7, A0A0E0HQN8, A0A0E0HZ56, A0A0E0I0F5, A0A0E0I204, A0A0E0I4L2, A0A0E0I5K3, A0A0E0I7J1, A0A0E0I7R4, A0A0E0IAP9, A0A0E0IFW0, A0A0E0IKF5, A0A0E0IYP6, A0A0E0J340, A0A0E0J778
Mostly uncharacterized, incl. Egg cell-secreted protein 1.1-1.5, and Escherichia coli YhbY is associated with pre-50S ribosomal subunits, which implies a function in ribosome assembly. GFP fused to a single-domain CRM protein from maize localises to the nucleolus, suggesting that an analogous activity may have been ...: A0A0E0FV63, A0A0E0FX05, A0A0E0FZZ6, A0A0E0G5H0, A0A0E0GAZ1, A0A0E0GCY5, A0A0E0GDG9, A0A0E0GFW9, A0A0E0GL76, A0A0E0GVL5, A0A0E0GZS4, A0A0E0H3K3, A0A0E0H3U6, A0A0E0H4G1, A0A0E0H4T3, A0A0E0H4X8, A0A0E0H821, A0A0E0H9U7, A0A0E0HGK6, A0A0E0HHV8, A0A0E0HMJ7, A0A0E0HZ56, A0A0E0I0F5, A0A0E0I204, A0A0E0I7J1, A0A0E0I7R4, A0A0E0IAP9, A0A0E0IFW0, A0A0E0IKF5, A0A0E0IYP6, A0A0E0J340, A0A0E0J778
Mostly uncharacterized, incl. Egg cell-secreted protein 1.1-1.5, and PORR family: A0A0E0FX05, A0A0E0FZZ6, A0A0E0G5H0, A0A0E0GAZ1, A0A0E0GCY5, A0A0E0GDG9, A0A0E0GL76, A0A0E0GZS4, A0A0E0H3K3, A0A0E0H3U6, A0A0E0H4G1, A0A0E0H4T3, A0A0E0H4X8, A0A0E0H821, A0A0E0H9U7, A0A0E0HGK6, A0A0E0HHV8, A0A0E0HZ56, A0A0E0I0F5, A0A0E0I204, A0A0E0I7J1, A0A0E0IFW0, A0A0E0IKF5, A0A0E0IYP6, A0A0E0J340, A0A0E0J778
Mixed, incl. Egg cell-secreted protein 1.1-1.5, and PORR family: A0A0E0FX05, A0A0E0FZZ6, A0A0E0G5H0, A0A0E0GCY5, A0A0E0GDG9, A0A0E0GL76, A0A0E0GZS4, A0A0E0H3K3, A0A0E0H3U6, A0A0E0H4T3, A0A0E0H4X8, A0A0E0H821, A0A0E0HGK6, A0A0E0HHV8, A0A0E0I0F5, A0A0E0I204, A0A0E0I7J1, A0A0E0IKF5, A0A0E0IYP6, A0A0E0J340, A0A0E0J778
Mixed, incl. Egg cell-secreted protein 1.1-1.5, and Specification of symmetry: A0A0E0FX05, A0A0E0FZZ6, A0A0E0G5H0, A0A0E0GCY5, A0A0E0GL76, A0A0E0GZS4, A0A0E0H3K3, A0A0E0H4X8, A0A0E0H821, A0A0E0HGK6, A0A0E0HHV8, A0A0E0I204, A0A0E0IKF5, A0A0E0IYP6, A0A0E0J340, A0A0E0J778
Mixed, incl. Prolamin-like, and Somatic cell DNA recombination: A0A0E0FZZ6, A0A0E0G5H0, A0A0E0GL76, A0A0E0H3K3, A0A0E0H821, A0A0E0HGK6
COPI-coated vesicle membrane, and Transmembrane emp24 domain-containing protein: A0A0E0FJS3, A0A0E0FK73, A0A0E0FR48, A0A0E0FVD0, A0A0E0FVK6, A0A0E0G2U9, A0A0E0G5K2, A0A0E0GJA2, A0A0E0GMV6, A0A0E0GNB8, A0A0E0GSN5, A0A0E0GTJ3, A0A0E0GWQ0, A0A0E0GX66, A0A0E0H5V1, A0A0E0H6G7, A0A0E0HBV8, A0A0E0HCC8, A0A0E0HFB7, A0A0E0HFL3, A0A0E0HG55, A0A0E0HGM7, A0A0E0HKZ3, A0A0E0HNT6, A0A0E0HY69, A0A0E0I4I9, A0A0E0I989, A0A0E0IAZ2, A0A0E0ID64, A0A0E0IE51, A0A0E0IF11, A0A0E0IFG8, A0A0E0IJB4, A0A0E0IM54, A0A0E0IMU5, A0A0E0IZK3, A0A0E0IZK7, A0A0E0J2P7, A0A0E0J3N2, A0A0E0J7I0
Mixed, incl. Specification of symmetry, and Regulation of protein localization to cell surface: A0A0E0FX05, A0A0E0GZS4, A0A0E0H4X8, A0A0E0HHV8, A0A0E0I204, A0A0E0IYP6
COPI-coated vesicle membrane, and Transmembrane emp24 domain-containing protein: A0A0E0FJS3, A0A0E0FK73, A0A0E0FR48, A0A0E0FVD0, A0A0E0FVK6, A0A0E0G2U9, A0A0E0G5K2, A0A0E0GJA2, A0A0E0GMV6, A0A0E0GNB8, A0A0E0GSN5, A0A0E0GTJ3, A0A0E0GWQ0, A0A0E0H5V1, A0A0E0H6G7, A0A0E0HBV8, A0A0E0HCC8, A0A0E0HFB7, A0A0E0HFL3, A0A0E0HG55, A0A0E0HGM7, A0A0E0HKZ3, A0A0E0I4I9, A0A0E0I989, A0A0E0IAZ2, A0A0E0ID64, A0A0E0IE51, A0A0E0IF11, A0A0E0IJB4, A0A0E0IM54, A0A0E0IMU5, A0A0E0IZK3, A0A0E0IZK7, A0A0E0J2P7, A0A0E0J7I0
Escherichia coli YhbY is associated with pre-50S ribosomal subunits, which implies a function in ribosome assembly. GFP fused to a single-domain CRM protein from maize localises to the nucleolus, suggesting that an analogous activity may have been ..., and FLC EXPRESSOR/FLX-like: A0A0E0GFW9, A0A0E0GVL5, A0A0E0HMJ7, A0A0E0I7R4, A0A0E0IAP9
Mixed, incl. Oxidoreductase activity, acting on paired donors, with incorporation or reduction of molecular oxygen, with 2-oxoglutarate as one donor, and the other dehydrogenated, and Domain of unknown function DUF668: A0A0E0FY31, A0A0E0HDE5, A0A0E0HFZ2, A0A0E0HQN8, A0A0E0I4L2
COPI-coated vesicle membrane, and Transmembrane emp24 domain-containing protein: A0A0E0FK73, A0A0E0FR48, A0A0E0FVD0, A0A0E0FVK6, A0A0E0G2U9, A0A0E0G5K2, A0A0E0GJA2, A0A0E0GMV6, A0A0E0GNB8, A0A0E0GSN5, A0A0E0GTJ3, A0A0E0GWQ0, A0A0E0H5V1, A0A0E0H6G7, A0A0E0HBV8, A0A0E0HCC8, A0A0E0HFB7, A0A0E0HFL3, A0A0E0HGM7, A0A0E0HKZ3, A0A0E0I4I9, A0A0E0I989, A0A0E0IAZ2, A0A0E0ID64, A0A0E0IE51, A0A0E0IF11, A0A0E0IM54, A0A0E0IZK3, A0A0E0IZK7
Mixed, incl. Response to cisplatin, and rRNA processing/ribosome biogenesis: A0A0E0FGU3, A0A0E0FPC8, A0A0E0G0J6, A0A0E0GHC5, A0A0E0H2G9, A0A0E0HQT6, A0A0E0HSE4, A0A0E0J0F8, A0A0E0J8N2, A0A0E0JA10
